UMP biosynthesis via salvage pathway in Marilutibacter maris

Class: Pyrimidine metabolism. Proteins placed by automatic annotation (unreviewed entries).

Sub-pathway: UMP from uracil
Step 1 of 1: uracil phosphoribosyltransferase (EC 2.4.2.9). Genes: upp (C9I47_1038, A0A2U9T5T1)
  UMP + diphosphate = 5-phospho-alpha-D-ribose 1-diphosphate + uracil [RHEA:13017]
